Organism: Homo sapiens
Modification: phosphorylation
Evidence: text mining, prediction, high-throughput screens or automatic expansion of pathway diagrams; not curated as such by hand; the effect may be indirect

Proteins and sites reported downstream:
1. TP53: Ser15 [REACH; PMID 18187512]

Upstream protein: NFYB
Protein name: Nuclear transcription factor Y subunit beta